2-deoxy-D-ribose 1-phosphate degradation in Mycobacteroides franklinii

Class: Carbohydrate degradation. Proteins placed by automatic annotation (unreviewed entries).

Sub-pathway: D-glyceraldehyde 3-phosphate and acetaldehyde from 2-deoxy-alpha-D-ribose 1-phosphate
Step 2 of 2: deoxyribose-phosphate aldolase (EC 4.1.2.4). Genes: deoC (CCUG63697_02357, A0A4V3A696)
  2-deoxy-D-ribose 5-phosphate = D-glyceraldehyde 3-phosphate + acetaldehyde [RHEA:12821]
